Organism: Kushneria avicenniae. Proteins placed by automatic annotation (unreviewed entries).

Member: lipid IVA 3-deoxy-D-manno-octulosonic acid transferase (EC 2.4.99.12). Genes: SAMN05421848_1488 (A0A1I1JDX5)
  lipid IVA (E. coli) + CMP-3-deoxy-beta-D-manno-octulosonate = alpha-Kdo-(2->6)-lipid IVA (E. coli) + CMP + H(+) [RHEA:28066]
Member: 3-deoxy-D-manno-octulosonic acid kinase (EC 2.7.1.166). Genes: kdkA (SAMN05421848_1491, A0A1I1JE31)
  an alpha-Kdo-(2->6)-lipid IVA + ATP = a 4-O-phospho-alpha-Kdo-(2->6)-lipid IVA + ADP + H(+) [RHEA:74271]

Pathway: LPS core biosynthesis (bacterial outer membrane biogenesis) in Kushneria avicenniae.
